Organism: Acetobacterium bakii. Proteins placed by automatic annotation (unreviewed entries).

Sub-pathway: S-adenosylmethioninamine from S-adenosyl-L-methionine
Step 1 of 1: adenosylmethionine decarboxylase (EC 4.1.1.50). Genes: speD (AKG39_05570, A0A0L6U2E1)
  S-adenosyl-L-methionine + H(+) = S-adenosyl 3-(methylsulfanyl)propylamine + CO2 [RHEA:15981]

Pathway: S-adenosylmethioninamine biosynthesis (amine and polyamine biosynthesis) in Acetobacterium bakii.
